One subsystem of EMBL GEMs Capnocytophaga canimorsus Cc5, a genome-scale metabolic model of Capnocytophaga canimorsus Cc5: 84 reactions and 26 genes.
The model file names no subsystems; reactions are grouped by the subsystem or pathway that their identifiers have in BiGG, VMH, KEGG or MetaCyc, so a group may be only a fragment of its pathway.

- Acetoacetyl-ACP + H+ + NADPH ⇌ (3R)-3-Hydroxyacyl-[acyl-carrier protein] + NADP+ in the cytosol. 3-oxoacyl-[acyl-carrier-protein] reductase (n-C4:0) (EC 1.1.1.100), encoded by WP_013996435.1 or WP_013996684.1 or WP_013997573.1.
- (3R)-3-Hydroxyacyl-[acyl-carrier protein] → But-2-enoyl-[acyl-carrier protein] + H2O in the cytosol. 3-hydroxyacyl-[acyl-carrier-protein] dehydratase (n-C4:0) (EC 4.2.1.58), encoded by CGC47_RS02435.
- But-2-enoyl-[acyl-carrier protein] + H+ + NADH → Butyryl-ACP (n-C4:0ACP) + NAD+ in the cytosol. Enoyl-[acyl-carrier-protein] reductase (NADH) (n-C4:0) (EC 2.3.1.-), encoded by WP_013998057.1.
- Butyryl-ACP (n-C4:0ACP) + H+ + Malonyl-[acyl-carrier protein] → 3-Oxohexanoyl-[acyl-carrier protein] + Acyl carrier protein + CO2 in the cytosol. 3-oxoacyl-[acyl-carrier-protein] synthase (n-C6:0) (EC 2.3.1.86), encoded by WP_013996333.1 or WP_013997199.1 or WP_041913749.1.
- 3-Oxohexanoyl-[acyl-carrier protein] + H+ + NADPH ⇌ (R)-3-Hydroxyhexanoyl-[acyl-carrier protein] + NADP+ in the cytosol. 3-oxoacyl-[acyl-carrier-protein] reductase (n-C6:0) (EC 2.3.1.86), encoded by WP_013996435.1 or WP_013996684.1 or WP_013997573.1.
- (R)-3-Hydroxyhexanoyl-[acyl-carrier protein] → H2O + Trans-Hex-2-enoyl-[acyl-carrier protein] in the cytosol. 3-hydroxyacyl-[acyl-carrier-protein] dehydratase (n-C6:0) (EC 4.2.1.59), encoded by CGC47_RS02435.
- H+ + NADH + Trans-Hex-2-enoyl-[acyl-carrier protein] → Hexanoyl-ACP (n-C6:0ACP) + NAD+ in the cytosol. Enoyl-[acyl-carrier-protein] reductase (NADH) (n-C6:0) (EC 2.3.1.-), encoded by WP_013998057.1.
- H+ + Hexanoyl-ACP (n-C6:0ACP) + Malonyl-[acyl-carrier protein] → 3-Oxooctanoyl-[acyl-carrier protein] + Acyl carrier protein + CO2 in the cytosol. 3-oxoacyl-[acyl-carrier-protein] synthase (n-C8:0) (EC 2.3.1.86), encoded by WP_013996333.1 or WP_013997199.1 or WP_041913749.1.
- 3-Oxooctanoyl-[acyl-carrier protein] + H+ + NADPH ⇌ (R)-3-Hydroxyoctanoyl-[acyl-carrier protein] + NADP+ in the cytosol. 3-oxoacyl-[acyl-carrier-protein] reductase (n-C8:0) (EC 2.3.1.86), encoded by WP_013996435.1 or WP_013996684.1 or WP_013997573.1.
- (R)-3-Hydroxyoctanoyl-[acyl-carrier protein] → H2O + Trans-Oct-2-enoyl-[acyl-carrier protein] in the cytosol. 3-hydroxyacyl-[acyl-carrier-protein] dehydratase (n-C8:0) (EC 4.2.1.59), encoded by CGC47_RS02435.
- H+ + NADH + Trans-Oct-2-enoyl-[acyl-carrier protein] → NAD+ + Octanoyl-ACP (n-C8:0ACP) in the cytosol. Enoyl-[acyl-carrier-protein] reductase (NADH) (n-C8:0) (EC 2.3.1.-), encoded by WP_013998057.1.
- H+ + Malonyl-[acyl-carrier protein] + Octanoyl-ACP (n-C8:0ACP) → 3-Oxodecanoyl-[acyl-carrier protein] + Acyl carrier protein + CO2 in the cytosol. 3-oxoacyl-[acyl-carrier-protein] synthase (n-C10:0) (EC 2.3.1.86), encoded by WP_013996333.1 or WP_013997199.1 or WP_041913749.1.
- 3-Oxodecanoyl-[acyl-carrier protein] + H+ + NADPH ⇌ (R)-3-Hydroxydecanoyl-[acyl-carrier protein] + NADP+ in the cytosol. 3-oxoacyl-[acyl-carrier-protein] reductase (n-C10:0) (EC 2.3.1.86), encoded by WP_013996435.1 or WP_013996684.1 or WP_013997573.1.
- (R)-3-Hydroxydecanoyl-[acyl-carrier protein] → H2O + Trans-Dec-2-enoyl-[acyl-carrier protein] in the cytosol. 3-hydroxyacyl-[acyl-carrier-protein] dehydratase (n-C10:0) (EC 4.2.1.59), encoded by CGC47_RS02435.
- H+ + NADH + Trans-Dec-2-enoyl-[acyl-carrier protein] → Decanoyl-ACP (n-C10:0ACP) + NAD+ in the cytosol. Enoyl-[acyl-carrier-protein] reductase (NADH) (n-C10:0) (EC 2.3.1.-), encoded by WP_013998057.1.
- Decanoyl-ACP (n-C10:0ACP) + H+ + Malonyl-[acyl-carrier protein] → 3-Oxododecanoyl-[acyl-carrier protein] + Acyl carrier protein + CO2 in the cytosol. 3-oxoacyl-[acyl-carrier-protein] synthase (n-C12:0) (EC 2.3.1.86), encoded by WP_013996333.1 or WP_013997199.1 or WP_041913749.1.
- 3-Oxododecanoyl-[acyl-carrier protein] + H+ + NADPH ⇌ (R)-3-Hydroxydodecanoyl-[acyl-carrier protein] + NADP+ in the cytosol. 3-oxoacyl-[acyl-carrier-protein] reductase (n-C12:0) (EC 2.3.1.86), encoded by WP_013996435.1 or WP_013996684.1 or WP_013997573.1.
- (R)-3-Hydroxydodecanoyl-[acyl-carrier protein] → H2O + Trans-Dodec-2-enoyl-[acyl-carrier protein] in the cytosol. 3-hydroxyacyl-[acyl-carrier-protein] dehydratase (n-C12:0) (EC 4.2.1.59), encoded by CGC47_RS02435.
- H+ + NADH + Trans-Dodec-2-enoyl-[acyl-carrier protein] → Dodecanoyl-ACP (n-C12:0ACP) + NAD+ in the cytosol. Enoyl-[acyl-carrier-protein] reductase (NADH) (n-C12:0) (EC 2.3.1.-), encoded by WP_013998057.1.
- Dodecanoyl-ACP (n-C12:0ACP) + H+ + Malonyl-[acyl-carrier protein] → 3-Oxotetradecanoyl-[acyl-carrier protein] + Acyl carrier protein + CO2 in the cytosol. 3-oxoacyl-[acyl-carrier-protein] synthase (n-C14:0) (EC 2.3.1.86), encoded by WP_013996333.1 or WP_013997199.1 or WP_041913749.1.
- 3-Oxotetradecanoyl-[acyl-carrier protein] + H+ + NADPH ⇌ (R)-3-Hydroxytetradecanoyl-[acyl-carrier protein] + NADP+ in the cytosol. 3-oxoacyl-[acyl-carrier-protein] reductase (n-C14:0) (EC 2.3.1.86), encoded by WP_013996435.1 or WP_013996684.1 or WP_013997573.1.
- (R)-3-Hydroxytetradecanoyl-[acyl-carrier protein] → H2O + Trans-Tetradec-2-enoyl-[acyl-carrier protein] in the cytosol. 3-hydroxyacyl-[acyl-carrier-protein] dehydratase (n-C14:0) (EC 4.2.1.59), encoded by CGC47_RS02435.
- H+ + NADH + Trans-Tetradec-2-enoyl-[acyl-carrier protein] → Myristoyl-ACP (n-C14:0ACP) + NAD+ in the cytosol. Enoyl-[acyl-carrier-protein] reductase (NADH) (n-C14:0) (EC 2.3.1.-), encoded by WP_013998057.1.
- H+ + Malonyl-[acyl-carrier protein] + Myristoyl-ACP (n-C14:0ACP) → 3-Oxohexadecanoyl-[acyl-carrier protein] + Acyl carrier protein + CO2 in the cytosol. 3-oxoacyl-[acyl-carrier-protein] synthase (n-C16:0) (EC 2.3.1.86), encoded by WP_013996333.1 or WP_013997199.1 or WP_041913749.1.
- 3-Oxohexadecanoyl-[acyl-carrier protein] + H+ + NADPH ⇌ R-3-hydroxypalmitoyl-[acyl-carrier protein] + NADP+ in the cytosol. 3-oxoacyl-[acyl-carrier-protein] reductase (n-C16:0) (EC 2.3.1.86), encoded by WP_013996435.1 or WP_013996684.1 or WP_013997573.1.
- R-3-hydroxypalmitoyl-[acyl-carrier protein] → H2O + Trans-Hexadec-2-enoyl-[acyl-carrier protein] in the cytosol. 3-hydroxyacyl-[acyl-carrier-protein] dehydratase (n-C16:0) (EC 4.2.1.59), encoded by CGC47_RS02435.
- H+ + NADH + Trans-Hexadec-2-enoyl-[acyl-carrier protein] → NAD+ + Palmitoyl-ACP (n-C16:0ACP) in the cytosol. Enoyl-[acyl-carrier-protein] reductase (NADH) (n-C16:0) (EC 1.3.1.9), encoded by WP_013998057.1.
- H+ + Malonyl-[acyl-carrier protein] + Palmitoyl-ACP (n-C16:0ACP) → 3-Oxooctadecanoyl-[acyl-carrier protein] + Acyl carrier protein + CO2 in the cytosol. 3-oxoacyl-[acyl-carrier-protein] synthase (n-C18:0) (EC 2.3.1.41), encoded by WP_013996333.1 or WP_013997199.1 or WP_041913749.1.
- 3-Oxooctadecanoyl-[acyl-carrier protein] + H+ + NADPH ⇌ (R)-3-Hydroxyoctadecanoyl-[acyl-carrier protein] + NADP+ in the cytosol. 3-oxoacyl-[acyl-carrier-protein] reductase (n-C18:0) (EC 1.1.1.100), encoded by WP_013996435.1 or WP_013996684.1 or WP_013997573.1.
- (R)-3-Hydroxyoctadecanoyl-[acyl-carrier protein] → H2O + Trans-octadec-2-enoyl-[acyl-carrier protein] in the cytosol. 3-hydroxyacyl-[acyl-carrier-protein] dehydratase (n-C18:0) (EC 4.2.1.61), encoded by CGC47_RS02435.
- H+ + NADH + Trans-octadec-2-enoyl-[acyl-carrier protein] → NAD+ + Octadecanoyl-ACP (n-C18:0ACP) in the cytosol. Enoyl-[acyl-carrier-protein] reductase (NADH) (n-C18:0) (EC 1.3.1.9), encoded by WP_013998057.1.
- Acyl carrier protein + ATP + Tetradecanoate (n-C14:0) → AMP + Myristoyl-ACP (n-C14:0ACP) + Diphosphate in the cytosol. Acyl-[acyl-carrier-protein] synthetase (n-C14:0) (EC 6.2.1.20), no gene assigned.
- Acyl carrier protein + ATP + Hexadecanoate (n-C16:0) → AMP + Palmitoyl-ACP (n-C16:0ACP) + Diphosphate in the cytosol. Acyl-[acyl-carrier-protein] synthetase  (n-C16:0) (EC 6.2.1.20), no gene assigned.
- Acyl carrier protein + ATP + Hexadecenoate (n-C16:1) → AMP + Cis-hexadec-9-enoyl-[acyl-carrier protein] (n-C16:1) + Diphosphate in the cytosol. Acyl-[acyl-carrier-protein] synthetase  (n-C16:1), no gene assigned.
- H+ + Cis-hexadec-9-enoyl-[acyl-carrier protein] (n-C16:1) + Malonyl-[acyl-carrier protein] → 3-oxo-cis-vacc-11-enoyl-[acyl-carrier protein] + Acyl carrier protein + CO2 in the cytosol. 3-oxoacyl-[acyl-carrier-protein] synthase (n-C18:1) (EC 2.3.1.179), encoded by WP_013996333.1 or WP_013997199.1 or WP_041913749.1.
- 3-oxo-cis-vacc-11-enoyl-[acyl-carrier protein] + H+ + NADPH → (R)-3-hydroxy-cis-vacc-11-enoyl-[acyl-carrier protein] + NADP+ in the cytosol. 3-oxoacyl-[acyl-carrier-protein] reductase (n-C18:1) (EC 1.1.1.100), encoded by WP_013996435.1 or WP_013996684.1 or WP_013997573.1.
- (R)-3-hydroxy-cis-vacc-11-enoyl-[acyl-carrier protein] → H2O + Trans-3-cis-11-vacceoyl-[acyl-carrier protein] in the cytosol. 3-hydroxyacyl-[acyl-carrier-protein] dehydratase (n-C18:1) (EC 4.2.1.61), encoded by CGC47_RS02435.
- H+ + NADH + Trans-3-cis-11-vacceoyl-[acyl-carrier protein] → NAD+ + Cis-octadec-11-enoyl-[acyl-carrier protein] (n-C18:1) in the cytosol. Enoyl-[acyl-carrier-protein] reductase (NADH) (n-C18:1) (EC 1.3.1.9), encoded by WP_013998057.1.
- Acyl carrier protein + ATP + Dodecanoate (n-C12:0) → AMP + Dodecanoyl-ACP (n-C12:0ACP) + Diphosphate in the cytosol. Acyl-[acyl-carrier-protein] synthetase  (n-C12:0) (EC 6.2.1.), no gene assigned.
- Trans-Dec-2-enoyl-[acyl-carrier protein] ⇌ Cis-dec-3-enoyl-[acyl-carrier protein] (n-C10:1) in the cytosol. Trans-2-decenoyl-ACP isomerase, encoded by CGC47_RS02435.
- Cis-dec-3-enoyl-[acyl-carrier protein] (n-C10:1) + H+ + Malonyl-[acyl-carrier protein] → 3-oxo-cis-dodec-5-enoyl-[acyl-carrier protein] + Acyl carrier protein + CO2 in the cytosol. 3-oxoacyl-[acyl-carrier-protein] synthase (n-C12:1) (EC 2.3.1.41), encoded by WP_013996333.1 or WP_013997199.1 or WP_041913749.1.
- 3-oxo-cis-dodec-5-enoyl-[acyl-carrier protein] + H+ + NADPH → (R)-3-hydroxy-cis-dodec-5-enoyl-[acyl-carrier protein] + NADP+ in the cytosol. 3-oxoacyl-[acyl-carrier-protein] reductase (n-C12:1) (EC 1.1.1.100), encoded by WP_013996435.1 or WP_013996684.1 or WP_013997573.1.
- (R)-3-hydroxy-cis-dodec-5-enoyl-[acyl-carrier protein] → H2O + Trans-3-cis-5-dodecenoyl-[acyl-carrier protein] in the cytosol. 3-hydroxyacyl-[acyl-carrier-protein] dehydratase (n-C12:1) (EC 4.2.1.61), encoded by CGC47_RS02435.
- H+ + NADH + Trans-3-cis-5-dodecenoyl-[acyl-carrier protein] → Cis-dodec-5-enoyl-[acyl-carrier protein] (n-C12:1) + NAD+ in the cytosol. Enoyl-[acyl-carrier-protein] reductase (NADH) (n-C12:1) (EC 1.3.1.9), encoded by WP_013998057.1.
- Cis-dodec-5-enoyl-[acyl-carrier protein] (n-C12:1) + H+ + Malonyl-[acyl-carrier protein] → 3-oxo-cis-myristol-7-eoyl-[acyl-carrier protein] + Acyl carrier protein + CO2 in the cytosol. 3-oxoacyl-[acyl-carrier-protein] synthase (n-C14:1) (EC 2.3.1.41), encoded by WP_013996333.1 or WP_013997199.1 or WP_041913749.1.
- 3-oxo-cis-myristol-7-eoyl-[acyl-carrier protein] + H+ + NADPH → (R)-3-hydroxy-cis-myristol-7-eoyl-[acyl-carrier protein] + NADP+ in the cytosol. 3-oxoacyl-[acyl-carrier-protein] reductase (n-C14:1) (EC 1.1.1.100), encoded by WP_013996435.1 or WP_013996684.1 or WP_013997573.1.
- (R)-3-hydroxy-cis-myristol-7-eoyl-[acyl-carrier protein] → H2O + Trans-3-cis-7-myristoleoyl-[acyl-carrier protein] in the cytosol. 3-hydroxyacyl-[acyl-carrier-protein] dehydratase (n-C14:1) (EC 4.2.1.61), encoded by CGC47_RS02435.
- H+ + NADH + Trans-3-cis-7-myristoleoyl-[acyl-carrier protein] → NAD+ + Cis-tetradec-7-enoyl-[acyl-carrier protein] (n-C14:1) in the cytosol. Enoyl-[acyl-carrier-protein] reductase (NADH) (n-C14:1) (EC 1.3.1.9), encoded by WP_013998057.1.
- H+ + Malonyl-[acyl-carrier protein] + Cis-tetradec-7-enoyl-[acyl-carrier protein] (n-C14:1) → 3-oxo-cis-palm-9-eoyl-[acyl-carrier protein] + Acyl carrier protein + CO2 in the cytosol. 3-oxoacyl-[acyl-carrier-protein] synthase (n-C16:1) (EC 2.3.1.41), encoded by WP_013996333.1 or WP_013997199.1 or WP_041913749.1.
- 3-oxo-cis-palm-9-eoyl-[acyl-carrier protein] + H+ + NADPH → (R)-3-hydroxy-cis-palm-9-eoyl-[acyl-carrier protein] + NADP+ in the cytosol. 3-oxoacyl-[acyl-carrier-protein] reductase (n-C16:1) (EC 1.1.1.100), encoded by WP_013996435.1 or WP_013996684.1 or WP_013997573.1.
- (R)-3-hydroxy-cis-palm-9-eoyl-[acyl-carrier protein] → H2O + Trans-3-cis-9-palmitoleoyl-[acyl-carrier protein] in the cytosol. 3-hydroxyacyl-[acyl-carrier-protein] dehydratase (n-C16:1) (EC 4.2.1.61), encoded by CGC47_RS02435.
- H+ + NADH + Trans-3-cis-9-palmitoleoyl-[acyl-carrier protein] → Cis-hexadec-9-enoyl-[acyl-carrier protein] (n-C16:1) + NAD+ in the cytosol. Enoyl-[acyl-carrier-protein] reductase (NADH) (n-C16:1) (EC 1.3.1.9), encoded by WP_013998057.1.
- 2 D-Alanine + ATP ⇌ ADP + D-Alanyl-D-alanine + H+ + Phosphate in the cytosol. D-alanine-D-alanine ligase (reversible) (EC 6.3.2.4), encoded by WP_013997490.1.
- D-Alanyl-D-alanine + ATP + UDP-N-acetylmuramoyl-L-alanyl-D-gamma-glutamyl-meso-2,6-diaminopimelate → ADP + H+ + Phosphate + UDP-N-acetylmuramoyl-L-alanyl-D-glutamyl-meso-2,6-diaminopimeloyl-D-alanyl-D-alanine in the cytosol. UDP-N-acetylmuramoyl-L-alanyl-D-glutamyl-meso-2,6-diaminopimeloyl-D-alanyl-D-alanine synthetase (EC 6.3.2.10), encoded by WP_013996399.1.
- Undecaprenyl phosphate + UDP-N-acetylmuramoyl-L-alanyl-D-glutamyl-meso-2,6-diaminopimeloyl-D-alanyl-D-alanine → Undecaprenyl-diphospho-N-acetylmuramoyl-L-alanyl-D-glutamyl-meso-2,6-diaminopimeloyl-D-alanyl-D-alanine + UMP in the cytosol. Phospho-N-acetylmuramoyl-pentapeptide-transferase (meso-2,6-diaminopimelate) (EC 2.7.8.13), encoded by WP_013998217.1.
- UDP-N-acetyl-D-glucosamine + Undecaprenyl-diphospho-N-acetylmuramoyl-L-alanyl-D-glutamyl-meso-2,6-diaminopimeloyl-D-alanyl-D-alanine → H+ + Undecaprenyl-diphospho-N-acetylmuramoyl-(N-acetylglucosamine)-L-ala-D-glu-meso-2,6-diaminopimeloyl-D-ala-D-ala + UDP in the cytosol. UDP-N-acetylglucosamine-N-acetylmuramyl-(pentapeptide)pyrophosphoryl-undecaprenol N-acetylglucosamine transferase (EC 2.4.1.227), encoded by WP_013998222.1.
- Undecaprenyl-diphospho-N-acetylmuramoyl-(N-acetylglucosamine)-L-ala-D-glu-meso-2,6-diaminopimeloyl-D-ala-D-ala [cytosol] ⇌ Undecaprenyl-diphospho-N-acetylmuramoyl-(N-acetylglucosamine)-L-ala-D-glu-meso-2,6-diaminopimeloyl-D-ala-D-ala [extracellular space]. PBP substrate translocator, no gene assigned.
- H2O + Tetradecanoyl-CoA (n-C14:0CoA) → CoA + H+ + Tetradecanoate (n-C14:0) in the cytosol. Fatty-acid-CoA thioesterase (tetradecanoate) (EC 3.1.2.2), encoded by CGC47_RS06915.
- H2O + Palmitoyl-CoA (n-C16:0CoA) → CoA + H+ + Hexadecanoate (n-C16:0) in the cytosol. Fatty-acid-CoA thioesterase (hexadecanoate) (EC 3.1.2.22), encoded by CGC47_RS06915.
- H2O + Octadecenoyl-CoA (n-C18:1CoA) → CoA + H+ + Octadecenoate (n-C18:1) in the cytosol. Fatty-acid-CoA thioesterase (octadecenoate), no gene assigned.
- ATP [cytosol] + CoA [cytosol] + H+ [periplasm] + Tetradecenoate (n-C14:1) [periplasm] → AMP [cytosol] + H+ [cytosol] + Diphosphate [cytosol] + Tetradecenoyl-CoA (n-C14:1CoA) [cytosol]. Fatty-acid-CoA ligase (tetradecenoate transport via vectoral Co-A coupling), no gene assigned.
- H2O + Tetradecenoyl-CoA (n-C14:1CoA) → CoA + H+ + Tetradecenoate (n-C14:1) in the cytosol. Fatty-acid-CoA thioesterase (tetradecenoate), no gene assigned.
- ATP [cytosol] + CoA [cytosol] + H+ [periplasm] + Hexadecenoate (n-C16:1) [periplasm] → AMP [cytosol] + H+ [cytosol] + Hexadecenoyl-CoA (n-C16:1CoA) [cytosol] + Diphosphate [cytosol]. Fatty-acid-CoA ligase (hexadecenoate transport via vectoral Co-A coupling), no gene assigned.
- H2O + Hexadecenoyl-CoA (n-C16:1CoA) → CoA + H+ + Hexadecenoate (n-C16:1) in the cytosol. Fatty-acid-CoA thioesterase (hexadecenoate), encoded by CGC47_RS06915.
- CTP + D-Glucose 1-phosphate + H+ ⇌ Diphosphate + CDP-glucose in the cytosol. Alpha-D-glucose cytidylyltransferase (EC 2.7.7.33), no gene assigned.
- CDP-glucose → H2O + CDP-4-dehydro-6-deoxy-D-glucose in the cytosol. CDP glucose 4 6 dehydratase (EC 4.2.1.45), no gene assigned.
- H+ + NADH + CDP-4-dehydro-6-deoxy-D-glucose → H2O + NAD+ + CDP-4-dehydro-3-6-dideoxy-D-glucose in the cytosol. CDP 4 dehydro 6 deoxyglucose reductase, no gene assigned.
- H+ + NADH + CDP-4-dehydro-3-6-dideoxy-D-glucose → NAD+ + CDP-abequose in the cytosol. CDP abequose synthase, no gene assigned.
- DTTP + D-Glucose 1-phosphate + H+ → DTDPglucose + Diphosphate in the cytosol. Glucose-1-phosphate thymidylyltransferase (EC 2.7.7.24), encoded by WP_013998433.1.
- DTDPglucose → DTDP-4-dehydro-6-deoxy-D-glucose + H2O in the cytosol. DTDPglucose 4,6-dehydratase (EC 4.2.1.46), encoded by WP_013998363.1.
- DTDP-4-dehydro-6-deoxy-D-glucose → DTDP-4-dehydro-6-deoxy-L-mannose in the cytosol. DTDP-4-dehydrorhamnose 3,5-epimerase (EC 5.1.3.13), encoded by WP_013998435.1.
- DTDP-4-dehydro-6-deoxy-L-mannose + H+ + NADPH → DTDP-L-rhamnose + NADP+ in the cytosol. DTDP-4-dehydrorhamnose reductase (EC 1.1.1.133), encoded by WP_041913982.1.
- D-Glutamate ⇌ L-Glutamate in the cytosol. Glutamate racemase (EC 5.1.1.3), encoded by murI.
- GDP + H+ + D-Mannose 1-phosphate → GDP-D-mannose + Phosphate in the cytosol. Mannose-1-phosphate guanylyltransferase (GDP) (EC 2.7.7.22), encoded by WP_041913667.1.
- Acetyl-CoA + Undecaprenyl diphosphate galactose-rhamnose-mannose-abequose → CoA + Undecaprenyl diphosphate galactose-rhamnose-mannose-abequose-acetyl in the cytosol. O-antigen Acetyl-Transferase, no gene assigned.
- N-Acetyl-D-glucosamine 1-phosphate + H+ + UTP → Diphosphate + UDP-N-acetyl-D-glucosamine in the cytosol. UDP-N-acetylglucosamine diphosphorylase (EC 2.7.7.23), no gene assigned.
- Phosphoenolpyruvate + UDP-N-acetyl-D-glucosamine → Phosphate + UDP-N-acetyl-3-O-(1-carboxyvinyl)-D-glucosamine in the cytosol. UDP-N-acetylglucosamine 1-carboxyvinyltransferase (EC 2.5.1.7), encoded by WP_013997435.1.
- H+ + NADPH + UDP-N-acetyl-3-O-(1-carboxyvinyl)-D-glucosamine → NADP+ + UDP-N-acetylmuramate in the cytosol. UDP-N-acetylenolpyruvoylglucosamine reductase (EC 1.3.1.98), encoded by WP_013998030.1.
- L-Alanine + ATP + UDP-N-acetylmuramate → ADP + H+ + Phosphate + UDP-N-acetylmuramoyl-L-alanine in the cytosol. UDP-N-acetylmuramoyl-L-alanine synthetase (EC 6.3.2.8), encoded by WP_013998225.1.
- ATP + D-Glutamate + UDP-N-acetylmuramoyl-L-alanine → ADP + H+ + Phosphate + UDP-N-acetylmuramoyl-L-alanyl-D-glutamate in the cytosol. UDP-N-acetylmuramoyl-L-alanyl-D-glutamate synthetase (EC 6.3.2.9), encoded by WP_013998220.1.
- Meso-2,6-Diaminoheptanedioate + ATP + UDP-N-acetylmuramoyl-L-alanyl-D-glutamate → ADP + H+ + Phosphate + UDP-N-acetylmuramoyl-L-alanyl-D-gamma-glutamyl-meso-2,6-diaminopimelate in the cytosol. UDP-N-acetylmuramoyl-L-alanyl-D-glutamyl-meso-2,6-diaminopimelate synthetase (EC 6.3.2.13), encoded by WP_013998215.1.
- H2O + Undecaprenyl diphosphate → H+ + Phosphate + Undecaprenyl phosphate in the cytosol. Undecaprenyl-diphosphatase, encoded by WP_013997619.1.
- H2O + Undecaprenyl diphosphate → H+ + Phosphate + Undecaprenyl phosphate in the extracellular space. Undecaprenyl-diphosphatase (periplasm), encoded by WP_013997619.1.
- H2O + 2 NAD+ + UDPglucose → 3 H+ + 2 NADH + UDP-D-glucuronate in the cytosol. UDPglucose 6-dehydrogenase (EC 1.1.1.22), encoded by WP_013998411.1.

Subsystem: Cell Envelope Biosynthesis